beta-Lactam resistance - Cycloclasticus sp. P1
KEGG pathway cyq01501
Organism: Cycloclasticus sp. P1 (Prokaryotes > Bacteria > other Gammaproteobacteria > Cycloclasticus)
Derived from the reference map by orthology, which does not show that the pathway is active here.
Class: Human Diseases > Drug resistance: antimicrobial

Interactions and regulation (reference wiring, genes placed by orthology)
* Key: -> activation, -| inhibition, => induced expression, =| repressed expression, --- binding, -+- dissociation, ..> indirect effect, -/- lost interaction, ... state change.
* beta-Lactam antibiotics -| Q91_0051 [mrcA]; mrdA; Q91_0359 [ftsI]; the complex of Q91_1932 [acrB] + Q91_1931 [acrA] + Q91_0177 [tolC]/Q91_1485 [oprM]
* beta-Lactam antibiotics -> ampG (indirect effect)
* ampG -> Q91_0832 [nagZ] (indirect effect)

Genes
* ampG (Q91_0046): Muropeptide permease ampG [K08218]
* Q91_0832: Glycoside hydrolase, family 3-like protein [K01207; EC 3.2.1.52]
* Q91_1931: Efflux transporter, RND family, MFP subunit [K03585]
* Q91_1932: RND family multidrug efflux transporter [K18138]
* Q91_1485: RND efflux system outer membrane lipoprotein [K18139]
* Q91_0177: Outer membrane protein, tolC-like protein [K12340]
* Q91_0051: Multimodular transpeptidase-transglycosylase PBP 1A [K05366; EC 2.4.99.28, 3.4.16.4]
* mrdA (Q91_1747): Penicillin binding protein transpeptidase domain protein [K05515; EC 3.4.16.4]
* Q91_0359: Penicillin binding protein transpeptidase domain protein [K03587; EC 3.4.16.4]
